EMBL GEMs Legionella cherrii ORW: Fatty acid activation
Organism: Legionella cherrii ORW
5 reactions and 3 genes.
The model file names no subsystems; reactions are grouped by the subsystem or pathway that their identifiers have in BiGG, VMH, KEGG or MetaCyc, so a group may be only a fragment of its pathway.

- ATP + CoA + Hexadecanoate (n-C16:0) -> AMP + Palmitoyl-CoA (n-C16:0CoA) + Diphosphate in the cytosol. Fatty acid  CoA ligase  hexadecanoate (EC 6.2.1.3), encoded by WP_028379994.1 or WP_058387339.1 or WP_058387509.1.
- ATP + CoA + Hexadecenoate (n-C16:1) -> AMP + Hexadecenoyl-CoA (n-C16:1CoA) + Diphosphate in the cytosol. Fatty acid  CoA ligase  hexadecenoate, encoded by WP_028379994.1 or WP_058387339.1 or WP_058387509.1.
- ATP + CoA + Octadecanoate (n-C18:0) -> AMP + Diphosphate + Stearoyl-CoA (n-C18:0CoA) in the cytosol. Fatty acid  CoA ligase  octadecanoate (EC 6.2.1.3), encoded by WP_058387339.1.
- ATP + CoA + Octadecenoate (n-C18:1) -> AMP + Octadecenoyl-CoA (n-C18:1CoA) + Diphosphate in the cytosol. Fatty acid  CoA ligase  octadecenoate, encoded by WP_028379994.1 or WP_058387339.1 or WP_058387509.1.
- ATP + CoA + Octanoate (n-C8:0) -> AMP + Octanoyl-CoA (n-C8:0CoA) + Diphosphate in the cytosol. Fatty-acid--CoA ligase (octanoate) (EC 6.2.1.3), encoded by WP_058387339.1.

Genes: WP_028379994.1, WP_058387339.1, WP_058387509.1